676749596 targets
Sisymbrium irio, PlantRegMap

Method: promoter scan with the factor's binding motif, no further support

Genes with the motif in their promoter (933):
676696316, 676696602, 676697026, 676698298, 676698764, 676699258, 676699372, 676699400, 676699674, 676699898, 676700440, 676701008, 676701360, 676701406, 676701666, 676702066, 676702092, 676702184, 676702244, 676702590, 676702700, 676703102, 676703290, 676703406, 676703410,
676703412, 676703534, 676703590, 676703712, 676703716, 676703880, 676703890, 676704030, 676704150, 676704268, 676704324, 676704644, 676704792, 676704978, 676704984, 676705064, 676705236, 676705306, 676705366, 676705468, 676705518, 676705660, 676705768, 676705906, 676705972,
676706168, 676706170, 676706174, 676706346, 676706458, 676706656, 676706734, 676706794, 676706868, 676706930, 676706974, 676707172, 676707188, 676707216, 676707330, 676707386, 676707442, 676707658, 676707814, 676708136, 676708156, 676708158, 676708258, 676708304, 676708432,
676708466, 676708486, 676708522, 676708854, 676708894, 676708896, 676708962, 676708994, 676708996, 676709016, 676709074, 676709126, 676709128, 676709182, 676709184, 676709196, 676709232, 676709240, 676709296, 676709490, 676709528, 676709630, 676709686, 676709740, 676709798,
676709946, 676709968, 676710008, 676710102, 676710108, 676710516, 676710624, 676710700, 676710752, 676710854, 676710884, 676711022, 676711180, 676711236, 676711242, 676711292, 676711414, 676711750, 676711878, 676711920, 676711980, 676712064, 676712066, 676712172, 676712204,
676712308, 676712388, 676712390, 676712556, 676712580, 676712608, 676712636, 676712766, 676712816, 676712850, 676712864, 676712872, 676712910, 676712950, 676713034, 676713092, 676713420, 676713532, 676713560, 676713582, 676713616, 676713704, 676713732, 676713764, 676713804,
676713888, 676713998, 676714068, 676714176, 676714256, 676714374, 676714410, 676714466, 676714524, 676714626, 676714630, 676714674, 676714842, 676715268, 676715312, 676715362, 676715374, 676715534, 676715548, 676715828, 676715852, 676715856, 676715934, 676715936, 676716254,
676716280, 676716656, 676716734, 676716962, 676717068, 676717070, 676717252, 676717396, 676717432, 676717582, 676717640, 676717780, 676717890, 676717996, 676718106, 676718264, 676718396, 676718572, 676718678, 676718752, 676718984, 676719110, 676719172, 676719238, 676719258,
676719296, 676719344, 676719454, 676719468, 676719640, 676719662, 676719696, 676719714, 676719818, 676720050, 676720054, 676720574, 676720636, 676720862, 676720900, 676720902, 676720904, 676720934, 676721106, 676721350, 676721456, 676721458, 676721612, 676721614, 676721812,
676721876, 676721922, 676721952, 676722094, 676722534, 676722640, 676722654, 676722674, 676722762, 676723086, 676723150, 676723210, 676723244, 676723740, 676723742, 676723900, 676724018, 676724184, 676724292, 676724378, 676724530, 676724818, 676724848, 676724942, 676725086,
676725286, 676725340, 676725616, 676725744, 676725804, 676725830, 676725836, 676726146, 676726160, 676726190, 676726198, 676726200, 676726254, 676726356, 676726400, 676726536, 676726564, 676726644, 676726714, 676726820, 676726836, 676726964, 676727030, 676727104, 676727252,
676727314, 676727426, 676727624, 676727646, 676727730, 676727732, 676728118, 676728134, 676728204, 676728244, 676728442, 676728584, 676728704, 676728750, 676728790, 676728792, 676728962, 676729208, 676729228, 676729494, 676729584, 676729604, 676729818, 676729922, 676729978,
676730202, 676730252, 676730324, 676730394, 676730496, 676730636, 676730644, 676730718, 676730730, 676730806, 676731044, 676731604, 676731608, 676731614, 676731622, 676731624, 676731668, 676731716, 676731770, 676731778, 676731820, 676731840, 676731966, 676732026, 676732038,
676732060, 676732174, 676732232, 676732254, 676732316, 676732338, 676732392, 676732500, 676732512, 676732718, 676732854, 676732888, 676733048, 676733208, 676733266, 676733492, 676733494, 676733788, 676733894, 676733970, 676733996, 676734018, 676734158, 676734280, 676734378,
676734442, 676734634, 676734662, 676734664, 676734920, 676734968, 676734998, 676735026, 676735042, 676735180, 676735216, 676735664, 676735826, 676735880, 676736266, 676736444, 676736872, 676737120, 676737212, 676737280, 676737434, 676737448, 676737582, 676737596, 676737618,
676737650, 676737686, 676737740, 676737850, 676738474, 676738500, 676738530, 676738910, 676738912, 676739156, 676739268, 676739326, 676739334, 676739526, 676739544, 676739636, 676739724, 676739726, 676739900, 676739914, 676740032, 676740170, 676740194, 676740378, 676740448,
676740458, 676740660, 676740762, 676741170, 676741190, 676741212, 676741570, 676741574, 676741760, 676741762, 676741924, 676741976, 676741978, 676742136, 676742158, 676742224, 676742296, 676742404, 676742452, 676742464, 676742622, 676742702, 676742716, 676742816, 676742860,
676742910, 676742924, 676743006, 676743082, 676743300, 676743392, 676743494, 676743530, 676743532, 676743536, 676743736, 676743820, 676743838, 676744000, 676744156, 676744354, 676744364, 676744558, 676744606, 676744892, 676744982, 676745076, 676745176, 676745444, 676745478,
676745548, 676745744, 676745824, 676745880, 676746030, 676746158, 676746162, 676746194, 676746230, 676746698, 676746764, 676746778, 676746828, 676747102, 676747250, 676747408, 676747442, 676747544, 676747706, 676747970, 676747988, 676748448, 676748538, 676748892, 676749326,
676749358, 676749546, 676749570, 676750098, 676750108, 676750162, 676750254, 676750278, 676750312, 676750340, 676750422, 676750426, 676750606, 676750828, 676750958, 676751284, 676751396, 676751400, 676751696, 676752100, 676752248, 676752304, 676752448, 676752652, 676752840,
676753090, 676753148, 676753634, 676753844, 676754274, 676754324, 676754326, 676754332, 676754394, 676754396, 676754458, 676754878, 676755044, 676755066, 676755076, 676755828, 676755890, 676755930, 676755946, 676755978, 676756022, 676756068, 676756126, 676756282, 676756616,
676756686, 676756852, 676756890, 676756906, 676756944, 676756962, 676757302, 676757364, 676757394, 676757426, 676757486, 676757488, 676757598, 676757738, 676757742, 676757768, 676758050, 676758056, 676758112, 676758178, 676758334, 676758560, 676758638, 676758648, 676758730,
676758756, 676758884, 676758920, 676759066, 676759238, 676759360, 676759514, 676759534, 676759766, 676759910, 676759962, 676760086, 676760160, 676760178, 676760248, 676760356, 676760420, 676760586, 676760638, 676760726, 676760776, 676760912, 676761084, 676761168, 676761236,
676761264, 676761288, 676761382, 676761448, 676761492, 676761496, 676761498, 676761542, 676761582, 676761666, 676761784, 676761812, 676761826, 676762012, 676762116, 676762250, 676762258, 676762494, 676762930, 676762950, 676762974, 676763038, 676763040, 676763066, 676763136,
676763760, 676763766, 676763772, 676763792, 676763940, 676764082, 676764092, 676764168, 676764170, 676764280, 676764358, 676764418, 676764462, 676764520, 676764610, 676764808, 676765038, 676765296, 676765338, 676765516, 676765568, 676765732, 676765860, 676765914, 676766258,
676766362, 676766478, 676766510, 676766672, 676766738, 676766844, 676766918, 676767018, 676767044, 676767092, 676767106, 676767326, 676767606, 676767662, 676767674, 676767760, 676767806, 676767844, 676767972, 676768040, 676768068, 676768080, 676768090, 676768378, 676768654,
676768698, 676768722, 676768802, 676769262, 676769352, 676769364, 676769774, 676769796, 676769864, 676769888, 676769908, 676770078, 676770312, 676770376, 676770422, 676770462, 676771074, 676771190, 676771346, 676771394, 676771446, 676771450, 676771520, 676771584, 676771596,
676771642, 676771830, 676771894, 676772034, 676772094, 676772194, 676772442, 676772444, 676772610, 676772640, 676772642, 676772656, 676772658, 676772714, 676772806, 676772858, 676772960, 676773088, 676773160, 676773216, 676773288, 676773332, 676773524, 676773818, 676773838,
676773860, 676773876, 676773912, 676774202, 676774372, 676774498, 676774564, 676774642, 676774644, 676774692, 676774714, 676774798, 676774820, 676774844, 676774966, 676775074, 676775086, 676775122, 676775182, 676775222, 676775320, 676775322, 676775352, 676775354, 676775526,
676775702, 676775828, 676775834, 676775868, 676775884, 676775970, 676775986, 676776022, 676776190, 676776220, 676776276, 676776318, 676776514, 676776540, 676776664, 676776728, 676776964, 676776974, 676777122, 676777232, 676777356, 676777384, 676777430, 676777444, 676777486,
676777684, 676777842, 676777894, 676777926, 676777938, 676777990, 676778138, 676778206, 676778730, 676778764, 676778770, 676778902, 676778924, 676779068, 676779078, 676779100, 676779232, 676779280, 676779382, 676779400, 676779420, 676779474, 676779550, 676779580, 676779722,
676779762, 676779802, 676779916, 676779974, 676780068, 676780522, 676780558, 676780676, 676780764, 676780840, 676781166, 676781418, 676781596, 676781946, 676781978, 676782048, 676782084, 676782210, 676782232, 676782350, 676782364, 676782498, 676782572, 676782802, 676782812,
676783100, 676783330, 676783430, 676783538, 676783540, 676783556, 676783776, 676783860, 676783902, 676783904, 676783910, 676783938, 676784150, 676784298, 676784462, 676784464, 676784596, 676784598, 676784680, 676784722, 676784946, 676785002, 676785060, 676785144, 676785390,
676785438, 676785546, 676785570, 676785618, 676785732, 676785778, 676785854, 676785898, 676785908, 676785928, 676786244, 676786336, 676786818, 676787370, 676787524, 676787566, 676787568, 676787580, 676787602, 676787636, 676787858, 676787868, 676787988, 676788086, 676788104,
676788110, 676788182, 676788196, 676788208, 676788304, 676788418, 676788468, 676788478, 676788542, 676788678, 676788716, 676788810, 676788926, 676788952, 676789104, 676789206, 676789246, 676789388, 676789438, 676789500, 676789508, 676789546, 676790054, 676790108, 676790114,
676790192, 676790328, 676790492, 676790540, 676790578, 676790730, 676790886, 676790906, 676790960, 676790972, 676791054, 676791112, 676791322, 676791412, 676791460, 676791608, 676791618, 676791664, 676791838, 676792036, 676792108, 676792346, 676792568, 676792682, 676792746,
676792786, 676792864, 676792970, 676793036, 676793112, 676793192, 676793198, 676793244, 676793432, 676793434, 676793502, 676793608, 676793686, 676793728, 676793756, 676793790, 676793908, 676793910, 676793948, 676793966, 676794010, 676794206, 676794214, 676794242, 676794268,
676794360, 676794406, 676794804, 676794872, 676794888, 676794912, 676795026, 676795028
